A KEGG organism pathway
Organism: Prionailurus bengalensis (leopard cat) (Eukaryotes > Animals > Mammals > Carnivora)
The steps and any description are KEGG's general ones. This genome's genes are matched to them by orthology.

Genes
* MDH1 (122496903): malate dehydrogenase, cytoplasmic [K00025; EC 1.1.1.37]
* GLUD1 (122492943): glutamate dehydrogenase 1, mitochondrial [K00261; EC 1.4.1.3]
* GLS2 (122473774): glutaminase liver isoform, mitochondrial isoform X1 [K01425; EC 3.5.1.2]
* GLS (122481578): glutaminase kidney isoform, mitochondrial isoform X1 [K01425; EC 3.5.1.2]
* 122483012: sodium/potassium-transporting ATPase subunit gamma (FXYD domain-containing ion transport regulator 2) [K01538]
* ATP1A4 (122476358): sodium/potassium-transporting ATPase subunit alpha-4 isoform X1 [K01539; EC 7.2.2.13]
* 122476359: sodium/potassium-transporting ATPase subunit alpha-2 [K01539; EC 7.2.2.13]
* ATP1A1 (122480994): sodium/potassium-transporting ATPase subunit alpha-1 isoform X1 [K01539; EC 7.2.2.13]
* ATP1A3 (122493969): sodium/potassium-transporting ATPase subunit alpha-3 isoform X1 [K01539; EC 7.2.2.13]
* ATP1B1 (122476113): sodium/potassium-transporting ATPase subunit beta-1 [K01540]
* ATP1B4 (122476925): protein ATP1B4 isoform X1 [K01540]
* ATP1B2 (122484902): sodium/potassium-transporting ATPase subunit beta-2 isoform X1 [K01540]
* ATP1B3 (122491913): sodium/potassium-transporting ATPase subunit beta-3 [K01540]
* PCK1 (122467231): phosphoenolpyruvate carboxykinase, cytosolic [GTP] [K01596; EC 4.1.1.32]
* PCK2 (122468920): phosphoenolpyruvate carboxykinase [GTP], mitochondrial isoform X1 [K01596; EC 4.1.1.32]
* AQP1 (122488069): aquaporin-1 [K09864]
* SLC9A3 (122495882): solute carrier family 9 (sodium/hydrogen exchanger), member 3 [K12040]
* SLC4A4 (122478820): solute carrier family 4 (sodium bicarbonate cotransporter), member 4 [K13575]
* SLC38A3 (122487248): solute carrier family 38 (sodium-coupled neutral amino acid transporter), member 3 [K13576]
* SLC25A10 (122485940): solute carrier family 25 (mitochondrial dicarboxylate transporter), member 10 [K13577]
* 122495556: carbonic anhydrase 2 [K18245; EC 4.2.1.1]
* CA4 (122485280): carbonic anhydrase 4 [K18246; EC 4.2.1.1]

The pathway described above: Proximal tubule bicarbonate reclamation - Prionailurus bengalensis (leopard cat)
KEGG pathway pbg04964
Class: Organismal Systems > Excretory system

One of the major tasks of the renal proximal tubule (PT) is to secrete acid into the tubule lumen, thereby reabsorbing approximately 80% of the filtered bicarbonate (HCO3(-)), as well as generating "new HCO3(-)" for regulating blood pH. In the tubular lumen, filtered HCO3(-) combines with H(+) in a reaction catalyzed by CA IV. The CO2 thus produced rapidly diffuses into the tubular cells and is combined with water to produce intracellular H(+) and HCO3(-), catalyzed by soluble cytoplasmic CA II. HCO3(-) is then cotransported with Na(+) into blood via the NBC-1. The intracellular H(+) produced by CA II is secreted into the tubular lumen predominantly via the NHE-3. The PT creates the "new HCO3(-)" by taking glutamine and metabolizing it to two molecules each of NH4(+) and HCO3(-). The NH4(+) is excreted into the tubular lumen, and the HCO3(-) , which is "new HCO3(-) ," is returned to the blood, where it replaces the HCO3(-) lost earlier in the titration of nonvolatile acids.
